Protein modification > phosphorylation > protein aspartate phosphatase superfamily > FCP phosphatase families > subcluster D phosphatase
Setaria viridis, MapMan bin assignment (PLAZA 5.0)

Identifier: 18.4.26.1.2
Parent bin: Protein modification > phosphorylation > protein aspartate phosphatase superfamily > FCP phosphatase families

Genes assigned to this bin (1):
- LOC117847617 (uncharacterized LOC117847617)
